Glycolysis in Burkholderia plantarii

Class: Carbohydrate degradation. Proteins placed by automatic annotation (unreviewed entries).

Sub-pathway: D-glyceraldehyde 3-phosphate and glycerone phosphate from D-glucose
Step 2 of 4: glucose-6-phosphate isomerase (EC 5.3.1.9). Genes: pgi (BGL_1c23360, A0A0B6S0M3)
  alpha-D-glucose 6-phosphate = beta-D-fructose 6-phosphate [RHEA:11816]
Step 4 of 4: fructose-bisphosphate aldolase (EC 4.1.2.13). Genes: cbbA (BGL_1c31200, A0A0B6S5S2)
  beta-D-fructose 1,6-bisphosphate = D-glyceraldehyde 3-phosphate + dihydroxyacetone phosphate [RHEA:14729]

Sub-pathway: D-glyceraldehyde 3-phosphate from glycerone phosphate
Step 1 of 1: triose-phosphate isomerase (EC 5.3.1.1). Genes: tpiA (BGL_1c27770, A0A0B6S1R0)
  D-glyceraldehyde 3-phosphate = dihydroxyacetone phosphate [RHEA:18585]

Sub-pathway: pyruvate from D-glyceraldehyde 3-phosphate
Step 2 of 5: phosphoglycerate kinase (EC 2.7.2.3). Genes: pgk (BGL_1c31220, A0A0B6RW15)
  (2R)-3-phosphoglycerate + ATP = (2R)-3-phospho-glyceroyl phosphate + ADP [RHEA:14801]
Step 3 of 5: phosphoglycerate mutase (2,3-diphosphoglycerate-dependent) (EC 5.4.2.11); phosphoglycerate mutase (2,3-diphosphoglycerate-independent) (EC 5.4.2.12). Genes: gpmA (BGL_1c33550, A0A0B6S0B6)
  (2R)-2-phosphoglycerate = (2R)-3-phosphoglycerate [RHEA:15901]
Step 4 of 5: phosphopyruvate hydratase (EC 4.2.1.11). Genes: eno (BGL_1c26070, A0A0B6S4E1)
  (2R)-2-phosphoglycerate = phosphoenolpyruvate + H2O [RHEA:10164]
Step 5 of 5: pyruvate kinase (EC 2.7.1.40). Genes: pykA (BGL_1c31210, A0A0B6RQH9)
  pyruvate + ATP = phosphoenolpyruvate + ADP + H(+) [RHEA:18157]
